Organism: Citrobacter telavivensis. Proteins placed by automatic annotation (unreviewed entries).

Sub-pathway: D-glyceraldehyde 3-phosphate and pyruvate from 2-dehydro-3-deoxy-D-gluconate
Step 2 of 2: 2-dehydro-3-deoxy-phosphogluconate aldolase (EC 4.1.2.14); 2-dehydro-3-deoxy-phosphogluconate/2-dehydro-3-deoxy-6-phosphogalactonate aldolase (EC 4.1.2.55); (4S)-4-hydroxy-2-oxoglutarate aldolase (EC 4.1.3.42). Genes: eda (GBB84_11445, A0A6L5EAA5)
  2-dehydro-3-deoxy-6-phospho-D-gluconate = D-glyceraldehyde 3-phosphate + pyruvate [RHEA:17089]
  (4S)-4-hydroxy-2-oxoglutarate = glyoxylate + pyruvate [RHEA:35639]

Pathway: 2-dehydro-3-deoxy-D-gluconate degradation (carbohydrate acid metabolism) in Citrobacter telavivensis.
